A KEGG organism pathway
Organism: Catellatospora sp. IY07-71 (Prokaryotes > Bacteria > Actinomycetota > Catellatospora)
Projected from a reference pathway through KEGG orthologs, so not all of it need apply to this organism.

Reactions:
* L-Tyrosine => L-Tyrosyl-tRNA(Tyr). ATP + L-Tyrosine + tRNA(Tyr) <=> AMP + Diphosphate + L-Tyrosyl-tRNA(Tyr) (R02918, EC 6.1.1.1). Catalysed by tyrosyl-tRNA synthetase: tyrS (CS0771_37470).
* L-Alanine => L-Alanyl-tRNA. ATP + L-Alanine + tRNA(Ala) <=> AMP + Diphosphate + L-Alanyl-tRNA (R03038, EC 6.1.1.7). Catalysed by alanyl-tRNA synthetase: alaS_1 (CS0771_02310), alaS_2 (CS0771_36770).
* L-Arginine => L-Arginyl-tRNA(Arg). ATP + L-Arginine + tRNA(Arg) <=> AMP + Diphosphate + L-Arginyl-tRNA(Arg) (R03646, EC 6.1.1.19). Catalysed by arginyl-tRNA synthetase: argS_1 (CS0771_21360), argS_2 (CS0771_39010).
* L-Aspartate => L-Aspartyl-tRNA(Asn). ATP + L-Aspartate + tRNA(Asn) <=> AMP + Diphosphate + L-Aspartyl-tRNA(Asn) (R03647, EC 6.1.1.23). Catalysed by nondiscriminating aspartyl-tRNA synthetase: aspC (CS0771_75000).
* L-Asparaginyl-tRNA(Asn) => L-Aspartyl-tRNA(Asn). L-Asparaginyl-tRNA(Asn) + L-Glutamate + Orthophosphate + ADP <=> L-Aspartyl-tRNA(Asn) + L-Glutamine + ATP + H2O (R04212, EC 6.3.5.6). Catalysed by aspartyl-tRNA(Asn)/glutamyl-tRNA(Gln) amidotransferase subunit A: gatA (CS0771_22460); aspartyl-tRNA(Asn)/glutamyl-tRNA(Gln) amidotransferase subunit B: gatB (CS0771_22480); aspartyl-tRNA(Asn)/glutamyl-tRNA(Gln) amidotransferase subunit C: gatC (CS0771_22450).
* L-Cysteine => L-Cysteinyl-tRNA(Cys). ATP + L-Cysteine + tRNA(Cys) <=> AMP + Diphosphate + L-Cysteinyl-tRNA(Cys) (R03650, EC 6.1.1.16). Catalysed by cysteinyl-tRNA synthetase: CS0771_09890.
* Glutaminyl-tRNA => L-Glutamyl-tRNA(Gln). Glutaminyl-tRNA + L-Glutamate + Orthophosphate + ADP <=> L-Glutamyl-tRNA(Gln) + L-Glutamine + ATP + H2O (R03905, EC 6.3.5.7). Catalysed by aspartyl-tRNA(Asn)/glutamyl-tRNA(Gln) amidotransferase subunit A: gatA; aspartyl-tRNA(Asn)/glutamyl-tRNA(Gln) amidotransferase subunit B: gatB; aspartyl-tRNA(Asn)/glutamyl-tRNA(Gln) amidotransferase subunit C: gatC.
* Glycine => Glycyl-tRNA(Gly). ATP + Glycine + tRNA(Gly) <=> AMP + Diphosphate + Glycyl-tRNA(Gly) (R03654, EC 6.1.1.14). Catalysed by glycyl-tRNA synthetase: glyQS (CS0771_00010).
* L-Histidine => L-Histidyl-tRNA(His). ATP + L-Histidine + tRNA(His) <=> AMP + Diphosphate + L-Histidyl-tRNA(His) (R03655, EC 6.1.1.21). Catalysed by histidyl-tRNA synthetase: CS0771_36640.
* L-Isoleucine => L-Isoleucyl-tRNA(Ile). ATP + L-Isoleucine + tRNA(Ile) <=> AMP + Diphosphate + L-Isoleucyl-tRNA(Ile) (R03656, EC 6.1.1.5). Catalysed by isoleucyl-tRNA synthetase: ileS (CS0771_00800).
* L-Leucine => L-Leucyl-tRNA. ATP + L-Leucine + tRNA(Leu) <=> AMP + Diphosphate + L-Leucyl-tRNA (R03657, EC 6.1.1.4). Catalysed by leucyl-tRNA synthetase: leuS (CS0771_73760).
* L-Lysine => L-Lysyl-tRNA. ATP + L-Lysine + tRNA(Lys) <=> AMP + Diphosphate + L-Lysyl-tRNA (R03658, EC 6.1.1.6). Catalysed by lysyl-tRNA synthetase, class I: lysS (CS0771_03950); lysyl-tRNA synthetase, class II: lysX (CS0771_35530).
* L-Methionine => L-Methionyl-tRNA. ATP + L-Methionine + tRNA(Met) <=> AMP + Diphosphate + L-Methionyl-tRNA (R03659, EC 6.1.1.10). Catalysed by methionyl-tRNA synthetase: metG (CS0771_17930), CS0771_30080.
* L-Methionyl-tRNA + 10-Formyltetrahydrofolate <=> Tetrahydrofolate + N-Formylmethionyl-tRNA (R03940, EC 2.1.2.9). Catalysed by methionyl-tRNA formyltransferase: CS0771_41640, fmt (CS0771_37120).
* L-Phenylalanine => L-Phenylalanyl-tRNA(Phe). ATP + L-Phenylalanine + tRNA(Phe) <=> AMP + Diphosphate + L-Phenylalanyl-tRNA(Phe) (R03660, EC 6.1.1.20). Catalysed by phenylalanyl-tRNA synthetase alpha chain: pheS (CS0771_37290); phenylalanyl-tRNA synthetase beta chain: pheT (CS0771_37300).
* L-Proline => L-Prolyl-tRNA(Pro). ATP + L-Proline + tRNA(Pro) <=> AMP + Diphosphate + L-Prolyl-tRNA(Pro) (R03661, EC 6.1.1.15). Catalysed by prolyl-tRNA synthetase: proS_1 (CS0771_23520), proS_2 (CS0771_30860).
* L-Serine => L-Seryl-tRNA(Ser). ATP + L-Serine + tRNA(Ser) <=> AMP + Diphosphate + L-Seryl-tRNA(Ser) (R03662, EC 6.1.1.11). Catalysed by seryl-tRNA synthetase: serS (CS0771_13810).
* L-Threonine => L-Threonyl-tRNA(Thr). ATP + L-Threonine + tRNA(Thr) <=> AMP + Diphosphate + L-Threonyl-tRNA(Thr) (R03663, EC 6.1.1.3). Catalysed by threonyl-tRNA synthetase: thrS (CS0771_36130), CS0771_38820.
* L-Tryptophan => L-Tryptophanyl-tRNA(Trp). ATP + L-Tryptophan + tRNA(Trp) <=> AMP + Diphosphate + L-Tryptophanyl-tRNA(Trp) (R03664, EC 6.1.1.2). Catalysed by tryptophanyl-tRNA synthetase: trpS1 (CS0771_00680), trpS (CS0771_18210).
* L-Valine => L-Valyl-tRNA(Val). ATP + L-Valine + tRNA(Val) <=> AMP + Diphosphate + L-Valyl-tRNA(Val) (R03665, EC 6.1.1.9). Catalysed by valyl-tRNA synthetase: valS_1 (CS0771_00910), valS_2 (CS0771_35800).
* L-Aspartate => L-Aspartyl-tRNA(Asp). tRNA(Asp) + L-Aspartate + ATP <=> L-Aspartyl-tRNA(Asp) + Diphosphate + AMP (R05577, EC 6.1.1.12, 6.1.1.23). Catalysed by aspartyl-tRNA synthetase: aspS (CS0771_36690); nondiscriminating aspartyl-tRNA synthetase: aspC.
* L-Glutamate => L-Glutamyl-tRNA(Glu). tRNA(Glu) + L-Glutamate + ATP <=> L-Glutamyl-tRNA(Glu) + Diphosphate + AMP (R05578, EC 6.1.1.17). Catalysed by glutamyl-tRNA synthetase: CS0771_75650.
* L-Serine => L-Seryl-tRNA(Sec). ATP + L-Serine + tRNA(Sec) <=> AMP + Diphosphate + L-Seryl-tRNA(Sec) (R08218, EC 6.1.1.11). Catalysed by seryl-tRNA synthetase: serS.

Other genes on the map:
* CS0771_t00090: tRNA-Ala [K14218]
* CS0771_t00350: tRNA-Ala [K14218]
* CS0771_t00460: tRNA-Ala [K14218]
* CS0771_t00220: tRNA-Arg [K14219]
* CS0771_t00500: tRNA-Arg [K14219]
* CS0771_t00450: tRNA-Arg [K14219]
* CS0771_t00040: tRNA-Arg [K14219]
* CS0771_t00310: tRNA-Arg [K14219]
* CS0771_t00810: tRNA-Asn [K14220]
* CS0771_t00380: tRNA-Asp [K14221]
* CS0771_t00540: tRNA-Cys [K14222]
* CS0771_t00510: tRNA-Gln [K14223]
* CS0771_t00390: tRNA-Glu [K14224]
* CS0771_t00520: tRNA-Glu [K14224]
* CS0771_t00250: tRNA-Gly [K14225]
* CS0771_t00550: tRNA-Gly [K14225]
* CS0771_t00560: tRNA-Gly [K14225]
* CS0771_t00020: tRNA-Gly [K14225]
* CS0771_t00070: tRNA-His [K14226]
* CS0771_t00360: tRNA-Ile [K14227]
* CS0771_t00590: tRNA-Leu [K14228]
* CS0771_t00100: tRNA-Leu [K14228]
* CS0771_t00080: tRNA-Leu [K14228]
* CS0771_t00260: tRNA-Leu [K14228]
* CS0771_t00750: tRNA-Leu [K14228]
* CS0771_t00430: tRNA-Lys [K14229]
* CS0771_t00060: tRNA-Lys [K14229]
* CS0771_t00800: tRNA-Met [K14230]
* CS0771_t00130: tRNA-Met [K14230]
* CS0771_t00480: tRNA-Met [K14230]
* CS0771_t00490: tRNA-Met [K14230]
* CS0771_t00370: tRNA-Phe [K14231]
* CS0771_t00010: tRNA-Pro [K14232]
* CS0771_t00190: tRNA-Pro [K14232]
* CS0771_t00660: tRNA-Pro [K14232]
* CS0771_t00300: tRNA-Pro [K14232]
* CS0771_t00200: tRNA-Ser [K14233]
* CS0771_t00230: tRNA-Ser [K14233]
* CS0771_t00210: tRNA-Ser [K14233]
* CS0771_t00240: tRNA-Ser [K14233]
* CS0771_t00140: tRNA-Thr [K14234]
* CS0771_t00170: tRNA-Thr [K14234]
* CS0771_t00440: tRNA-Thr [K14234]
* CS0771_t00120: tRNA-Trp [K14235]
* CS0771_t00150: tRNA-Tyr [K14236]
* CS0771_t00530: tRNA-Val [K14237]
* CS0771_t00790: tRNA-Val [K14237]
* CS0771_t00570: tRNA-Val [K14237]

Name of this pathway: Aminoacyl-tRNA biosynthesis - Catellatospora sp. IY07-71
KEGG pathway cati00970
Class: Genetic Information Processing > Translation
